EMBL GEMs Natranaerobius trueperi DSM 18760: Cell Envelope Biosynthesis
Organism: Natranaerobius trueperi DSM 18760
88 reactions and 28 genes.
The model file names no subsystems; reactions are grouped by the subsystem or pathway that their identifiers have in BiGG, VMH, KEGG or MetaCyc, so a group may be only a fragment of its pathway.

1. 3-oxoacyl-[acyl-carrier-protein] reductase (n-C4:0) (3OAR40), EC 1.1.1.100
   Acetoacetyl-ACP + H+ + Nicotinamide adenine dinucleotide phosphate - reduced <=> (3R)-3-Hydroxyacyl-[acyl-carrier protein] + Nicotinamide adenine dinucleotide phosphate  (cytosol)
   Genes: WP_089023170.1

2. 3-hydroxyacyl-[acyl-carrier-protein] dehydratase (n-C4:0) (3HAD40), EC 4.2.1.58
   (3R)-3-Hydroxyacyl-[acyl-carrier protein] => But-2-enoyl-[acyl-carrier protein] + H2O  (cytosol)
   Genes: WP_089022340.1

3. Enoyl-[acyl-carrier-protein] reductase (NADH) (n-C4:0) (EAR40x), EC 2.3.1.-
   But-2-enoyl-[acyl-carrier protein] + H+ + Nicotinamide adenine dinucleotide - reduced => Butyryl-ACP (n-C4:0ACP) + Nicotinamide adenine dinucleotide  (cytosol)
   Genes: WP_089023168.1

4. 3-oxoacyl-[acyl-carrier-protein] synthase (n-C6:0) (3OAS60), EC 2.3.1.86
   Butyryl-ACP (n-C4:0ACP) + H+ + Malonyl-[acyl-carrier protein] => 3-Oxohexanoyl-[acyl-carrier protein] + Acyl carrier protein + CO2  (cytosol)
   Genes: WP_089023167.1 or WP_089023172.1

5. 3-oxoacyl-[acyl-carrier-protein] reductase (n-C6:0) (3OAR60), EC 2.3.1.86
   3-Oxohexanoyl-[acyl-carrier protein] + H+ + Nicotinamide adenine dinucleotide phosphate - reduced <=> (R)-3-Hydroxyhexanoyl-[acyl-carrier protein] + Nicotinamide adenine dinucleotide phosphate  (cytosol)
   Genes: WP_089023170.1

6. 3-hydroxyacyl-[acyl-carrier-protein] dehydratase (n-C6:0) (3HAD60), EC 4.2.1.59
   (R)-3-Hydroxyhexanoyl-[acyl-carrier protein] => H2O + Trans-Hex-2-enoyl-[acyl-carrier protein]  (cytosol)
   Genes: WP_089022340.1

7. Enoyl-[acyl-carrier-protein] reductase (NADH) (n-C6:0) (EAR60x), EC 2.3.1.-
   H+ + Nicotinamide adenine dinucleotide - reduced + Trans-Hex-2-enoyl-[acyl-carrier protein] => Hexanoyl-ACP (n-C6:0ACP) + Nicotinamide adenine dinucleotide  (cytosol)
   Genes: WP_089023168.1

8. 3-oxoacyl-[acyl-carrier-protein] synthase (n-C8:0) (3OAS80), EC 2.3.1.86
   H+ + Hexanoyl-ACP (n-C6:0ACP) + Malonyl-[acyl-carrier protein] => 3-Oxooctanoyl-[acyl-carrier protein] + Acyl carrier protein + CO2  (cytosol)
   Genes: WP_089023167.1 or WP_089023172.1

9. 3-oxoacyl-[acyl-carrier-protein] reductase (n-C8:0) (3OAR80), EC 2.3.1.86
   3-Oxooctanoyl-[acyl-carrier protein] + H+ + Nicotinamide adenine dinucleotide phosphate - reduced <=> (R)-3-Hydroxyoctanoyl-[acyl-carrier protein] + Nicotinamide adenine dinucleotide phosphate  (cytosol)
   Genes: WP_089023170.1

10. 3-hydroxyacyl-[acyl-carrier-protein] dehydratase (n-C8:0) (3HAD80), EC 4.2.1.59
   (R)-3-Hydroxyoctanoyl-[acyl-carrier protein] => H2O + Trans-Oct-2-enoyl-[acyl-carrier protein]  (cytosol)
   Genes: WP_089022340.1

11. Enoyl-[acyl-carrier-protein] reductase (NADH) (n-C8:0) (EAR80x), EC 2.3.1.-
   H+ + Nicotinamide adenine dinucleotide - reduced + Trans-Oct-2-enoyl-[acyl-carrier protein] => Nicotinamide adenine dinucleotide + Octanoyl-ACP (n-C8:0ACP)  (cytosol)
   Genes: WP_089023168.1

12. 3-oxoacyl-[acyl-carrier-protein] synthase (n-C10:0) (3OAS100), EC 2.3.1.86
   H+ + Malonyl-[acyl-carrier protein] + Octanoyl-ACP (n-C8:0ACP) => 3-Oxodecanoyl-[acyl-carrier protein] + Acyl carrier protein + CO2  (cytosol)
   Genes: WP_089023167.1 or WP_089023172.1

13. 3-oxoacyl-[acyl-carrier-protein] reductase (n-C10:0) (3OAR100), EC 2.3.1.86
   3-Oxodecanoyl-[acyl-carrier protein] + H+ + Nicotinamide adenine dinucleotide phosphate - reduced <=> (R)-3-Hydroxydecanoyl-[acyl-carrier protein] + Nicotinamide adenine dinucleotide phosphate  (cytosol)
   Genes: WP_089023170.1

14. 3-hydroxyacyl-[acyl-carrier-protein] dehydratase (n-C10:0) (3HAD100), EC 4.2.1.59
   (R)-3-Hydroxydecanoyl-[acyl-carrier protein] => H2O + Trans-Dec-2-enoyl-[acyl-carrier protein]  (cytosol)
   Genes: WP_089022340.1

15. Enoyl-[acyl-carrier-protein] reductase (NADH) (n-C10:0) (EAR100x), EC 2.3.1.-
   H+ + Nicotinamide adenine dinucleotide - reduced + Trans-Dec-2-enoyl-[acyl-carrier protein] => Decanoyl-ACP (n-C10:0ACP) + Nicotinamide adenine dinucleotide  (cytosol)
   Genes: WP_089023168.1

16. 3-oxoacyl-[acyl-carrier-protein] synthase (n-C12:0) (3OAS120), EC 2.3.1.86
   Decanoyl-ACP (n-C10:0ACP) + H+ + Malonyl-[acyl-carrier protein] => 3-Oxododecanoyl-[acyl-carrier protein] + Acyl carrier protein + CO2  (cytosol)
   Genes: WP_089023167.1 or WP_089023172.1

17. 3-oxoacyl-[acyl-carrier-protein] reductase (n-C12:0) (3OAR120), EC 2.3.1.86
   3-Oxododecanoyl-[acyl-carrier protein] + H+ + Nicotinamide adenine dinucleotide phosphate - reduced <=> (R)-3-Hydroxydodecanoyl-[acyl-carrier protein] + Nicotinamide adenine dinucleotide phosphate  (cytosol)
   Genes: WP_089023170.1

18. 3-hydroxyacyl-[acyl-carrier-protein] dehydratase (n-C12:0) (3HAD120), EC 4.2.1.59
   (R)-3-Hydroxydodecanoyl-[acyl-carrier protein] => H2O + Trans-Dodec-2-enoyl-[acyl-carrier protein]  (cytosol)
   Genes: WP_089022340.1

19. Enoyl-[acyl-carrier-protein] reductase (NADH) (n-C12:0) (EAR120x), EC 2.3.1.-
   H+ + Nicotinamide adenine dinucleotide - reduced + Trans-Dodec-2-enoyl-[acyl-carrier protein] => Dodecanoyl-ACP (n-C12:0ACP) + Nicotinamide adenine dinucleotide  (cytosol)
   Genes: WP_089023168.1

20. 3-oxoacyl-[acyl-carrier-protein] synthase (n-C14:0) (3OAS140), EC 2.3.1.86
   Dodecanoyl-ACP (n-C12:0ACP) + H+ + Malonyl-[acyl-carrier protein] => 3-Oxotetradecanoyl-[acyl-carrier protein] + Acyl carrier protein + CO2  (cytosol)
   Genes: WP_089023167.1 or WP_089023172.1

21. 3-oxoacyl-[acyl-carrier-protein] reductase (n-C14:0) (3OAR140), EC 2.3.1.86
   3-Oxotetradecanoyl-[acyl-carrier protein] + H+ + Nicotinamide adenine dinucleotide phosphate - reduced <=> (R)-3-Hydroxytetradecanoyl-[acyl-carrier protein] + Nicotinamide adenine dinucleotide phosphate  (cytosol)
   Genes: WP_089023170.1

22. 3-hydroxyacyl-[acyl-carrier-protein] dehydratase (n-C14:0) (3HAD140), EC 4.2.1.59
   (R)-3-Hydroxytetradecanoyl-[acyl-carrier protein] => H2O + Trans-Tetradec-2-enoyl-[acyl-carrier protein]  (cytosol)
   Genes: WP_089022340.1

23. Enoyl-[acyl-carrier-protein] reductase (NADH) (n-C14:0) (EAR140x), EC 2.3.1.-
   H+ + Nicotinamide adenine dinucleotide - reduced + Trans-Tetradec-2-enoyl-[acyl-carrier protein] => Myristoyl-ACP (n-C14:0ACP) + Nicotinamide adenine dinucleotide  (cytosol)
   Genes: WP_089023168.1

24. 3-oxoacyl-[acyl-carrier-protein] synthase (n-C16:0) (3OAS160), EC 2.3.1.86
   H+ + Malonyl-[acyl-carrier protein] + Myristoyl-ACP (n-C14:0ACP) => 3-Oxohexadecanoyl-[acyl-carrier protein] + Acyl carrier protein + CO2  (cytosol)
   Genes: WP_089023167.1 or WP_089023172.1

25. 3-oxoacyl-[acyl-carrier-protein] reductase (n-C16:0) (3OAR160), EC 2.3.1.86
   3-Oxohexadecanoyl-[acyl-carrier protein] + H+ + Nicotinamide adenine dinucleotide phosphate - reduced <=> R-3-hydroxypalmitoyl-[acyl-carrier protein] + Nicotinamide adenine dinucleotide phosphate  (cytosol)
   Genes: WP_089023170.1

26. 3-hydroxyacyl-[acyl-carrier-protein] dehydratase (n-C16:0) (3HAD160), EC 4.2.1.59
   R-3-hydroxypalmitoyl-[acyl-carrier protein] => H2O + Trans-Hexadec-2-enoyl-[acyl-carrier protein]  (cytosol)
   Genes: WP_089022340.1

27. Enoyl-[acyl-carrier-protein] reductase (NADH) (n-C16:0) (EAR160x), EC 1.3.1.9
   H+ + Nicotinamide adenine dinucleotide - reduced + Trans-Hexadec-2-enoyl-[acyl-carrier protein] => Nicotinamide adenine dinucleotide + Palmitoyl-ACP (n-C16:0ACP)  (cytosol)
   Genes: WP_089023168.1

28. 3-oxoacyl-[acyl-carrier-protein] synthase (n-C18:0) (3OAS180), EC 2.3.1.41
   H+ + Malonyl-[acyl-carrier protein] + Palmitoyl-ACP (n-C16:0ACP) => 3-Oxooctadecanoyl-[acyl-carrier protein] + Acyl carrier protein + CO2  (cytosol)
   Genes: WP_089023167.1 or WP_089023172.1

29. 3-oxoacyl-[acyl-carrier-protein] reductase (n-C18:0) (3OAR180), EC 1.1.1.100
   3-Oxooctadecanoyl-[acyl-carrier protein] + H+ + Nicotinamide adenine dinucleotide phosphate - reduced <=> (R)-3-Hydroxyoctadecanoyl-[acyl-carrier protein] + Nicotinamide adenine dinucleotide phosphate  (cytosol)
   Genes: WP_089023170.1

30. 3-hydroxyacyl-[acyl-carrier-protein] dehydratase (n-C18:0) (3HAD180), EC 4.2.1.61
   (R)-3-Hydroxyoctadecanoyl-[acyl-carrier protein] => H2O + Trans-octadec-2-enoyl-[acyl-carrier protein]  (cytosol)
   Genes: WP_089022340.1

31. Enoyl-[acyl-carrier-protein] reductase (NADH) (n-C18:0) (EAR180x), EC 1.3.1.9
   H+ + Nicotinamide adenine dinucleotide - reduced + Trans-octadec-2-enoyl-[acyl-carrier protein] => Nicotinamide adenine dinucleotide + Octadecanoyl-ACP (n-C18:0ACP)  (cytosol)
   Genes: WP_089023168.1

32. Acyl-[acyl-carrier-protein] synthetase (n-C14:0) (AACPS1), EC 6.2.1.20
   Acyl carrier protein + ATP + Tetradecanoate (n-C14:0) => AMP + Myristoyl-ACP (n-C14:0ACP) + Diphosphate  (cytosol)

33. Acyl-[acyl-carrier-protein] synthetase  (n-C16:0) (AACPS3), EC 6.2.1.20
   Acyl carrier protein + ATP + Hexadecanoate (n-C16:0) => AMP + Palmitoyl-ACP (n-C16:0ACP) + Diphosphate  (cytosol)

34. Acyl-[acyl-carrier-protein] synthetase  (n-C16:1) (AACPS4)
   Acyl carrier protein + ATP + Hexadecenoate (n-C16:1) => AMP + Cis-hexadec-9-enoyl-[acyl-carrier protein] (n-C16:1) + Diphosphate  (cytosol)

35. 3-oxoacyl-[acyl-carrier-protein] synthase (n-C18:1) (3OAS181), EC 2.3.1.179
   H+ + Cis-hexadec-9-enoyl-[acyl-carrier protein] (n-C16:1) + Malonyl-[acyl-carrier protein] => 3-oxo-cis-vacc-11-enoyl-[acyl-carrier protein] + Acyl carrier protein + CO2  (cytosol)
   Genes: WP_089023167.1 or WP_089023172.1

36. 3-oxoacyl-[acyl-carrier-protein] reductase (n-C18:1) (3OAR181), EC 1.1.1.100
   3-oxo-cis-vacc-11-enoyl-[acyl-carrier protein] + H+ + Nicotinamide adenine dinucleotide phosphate - reduced => (R)-3-hydroxy-cis-vacc-11-enoyl-[acyl-carrier protein] + Nicotinamide adenine dinucleotide phosphate  (cytosol)
   Genes: WP_089023170.1

37. 3-hydroxyacyl-[acyl-carrier-protein] dehydratase (n-C18:1) (3HAD181), EC 4.2.1.61
   (R)-3-hydroxy-cis-vacc-11-enoyl-[acyl-carrier protein] => H2O + Trans-3-cis-11-vacceoyl-[acyl-carrier protein]  (cytosol)
   Genes: WP_089022340.1

38. Enoyl-[acyl-carrier-protein] reductase (NADH) (n-C18:1) (EAR181x), EC 1.3.1.9
   H+ + Nicotinamide adenine dinucleotide - reduced + Trans-3-cis-11-vacceoyl-[acyl-carrier protein] => Nicotinamide adenine dinucleotide + Cis-octadec-11-enoyl-[acyl-carrier protein] (n-C18:1)  (cytosol)
   Genes: WP_089023168.1

39. Acyl-[acyl-carrier-protein] synthetase  (n-C18:1) (AACPS5)
   Acyl carrier protein + ATP + Octadecenoate (n-C18:1) => AMP + Cis-octadec-11-enoyl-[acyl-carrier protein] (n-C18:1) + Diphosphate  (cytosol)

40. Acyl-[acyl-carrier-protein] synthetase  (n-C18:0) (AACPS6), EC 6.2.1.20
   Acyl carrier protein + ATP + Octadecanoate (n-C18:0) => AMP + Octadecanoyl-ACP (n-C18:0ACP) + Diphosphate  (cytosol)

41. Acyl-[acyl-carrier-protein] synthetase  (n-C12:0) (AACPS7), EC 6.2.1.
   Acyl carrier protein + ATP + Dodecanoate (n-C12:0) => AMP + Dodecanoyl-ACP (n-C12:0ACP) + Diphosphate  (cytosol)

42. Acyl-[acyl-carrier-protein] synthetase  (n-C10:0) (AACPS8), EC 6.2.1.20
   Acyl carrier protein + ATP + Decanoate (n-C10:0) => AMP + Decanoyl-ACP (n-C10:0ACP) + Diphosphate  (cytosol)

43. Trans-2-decenoyl-ACP isomerase (T2DECAI)
   Trans-Dec-2-enoyl-[acyl-carrier protein] <=> Cis-dec-3-enoyl-[acyl-carrier protein] (n-C10:1)  (cytosol)

44. 3-oxoacyl-[acyl-carrier-protein] synthase (n-C12:1) (3OAS121), EC 2.3.1.41
   Cis-dec-3-enoyl-[acyl-carrier protein] (n-C10:1) + H+ + Malonyl-[acyl-carrier protein] => 3-oxo-cis-dodec-5-enoyl-[acyl-carrier protein] + Acyl carrier protein + CO2  (cytosol)
   Genes: WP_089023167.1 or WP_089023172.1

45. 3-oxoacyl-[acyl-carrier-protein] reductase (n-C12:1) (3OAR121), EC 1.1.1.100
   3-oxo-cis-dodec-5-enoyl-[acyl-carrier protein] + H+ + Nicotinamide adenine dinucleotide phosphate - reduced => (R)-3-hydroxy-cis-dodec-5-enoyl-[acyl-carrier protein] + Nicotinamide adenine dinucleotide phosphate  (cytosol)
   Genes: WP_089023170.1

46. 3-hydroxyacyl-[acyl-carrier-protein] dehydratase (n-C12:1) (3HAD121), EC 4.2.1.61
   (R)-3-hydroxy-cis-dodec-5-enoyl-[acyl-carrier protein] => H2O + Trans-3-cis-5-dodecenoyl-[acyl-carrier protein]  (cytosol)
   Genes: WP_089022340.1

47. Enoyl-[acyl-carrier-protein] reductase (NADH) (n-C12:1) (EAR121x), EC 1.3.1.9
   H+ + Nicotinamide adenine dinucleotide - reduced + Trans-3-cis-5-dodecenoyl-[acyl-carrier protein] => Cis-dodec-5-enoyl-[acyl-carrier protein] (n-C12:1) + Nicotinamide adenine dinucleotide  (cytosol)
   Genes: WP_089023168.1

48. 3-oxoacyl-[acyl-carrier-protein] synthase (n-C14:1) (3OAS141), EC 2.3.1.41
   Cis-dodec-5-enoyl-[acyl-carrier protein] (n-C12:1) + H+ + Malonyl-[acyl-carrier protein] => 3-oxo-cis-myristol-7-eoyl-[acyl-carrier protein] + Acyl carrier protein + CO2  (cytosol)
   Genes: WP_089023167.1 or WP_089023172.1

49. 3-oxoacyl-[acyl-carrier-protein] reductase (n-C14:1) (3OAR141), EC 1.1.1.100
   3-oxo-cis-myristol-7-eoyl-[acyl-carrier protein] + H+ + Nicotinamide adenine dinucleotide phosphate - reduced => (R)-3-hydroxy-cis-myristol-7-eoyl-[acyl-carrier protein] + Nicotinamide adenine dinucleotide phosphate  (cytosol)
   Genes: WP_089023170.1

50. 3-hydroxyacyl-[acyl-carrier-protein] dehydratase (n-C14:1) (3HAD141), EC 4.2.1.61
   (R)-3-hydroxy-cis-myristol-7-eoyl-[acyl-carrier protein] => H2O + Trans-3-cis-7-myristoleoyl-[acyl-carrier protein]  (cytosol)
   Genes: WP_089022340.1

51. Enoyl-[acyl-carrier-protein] reductase (NADH) (n-C14:1) (EAR141x), EC 1.3.1.9
   H+ + Nicotinamide adenine dinucleotide - reduced + Trans-3-cis-7-myristoleoyl-[acyl-carrier protein] => Nicotinamide adenine dinucleotide + Cis-tetradec-7-enoyl-[acyl-carrier protein] (n-C14:1)  (cytosol)
   Genes: WP_089023168.1

52. 3-oxoacyl-[acyl-carrier-protein] synthase (n-C16:1) (3OAS161), EC 2.3.1.41
   H+ + Malonyl-[acyl-carrier protein] + Cis-tetradec-7-enoyl-[acyl-carrier protein] (n-C14:1) => 3-oxo-cis-palm-9-eoyl-[acyl-carrier protein] + Acyl carrier protein + CO2  (cytosol)
   Genes: WP_089023167.1 or WP_089023172.1

53. 3-oxoacyl-[acyl-carrier-protein] reductase (n-C16:1) (3OAR161), EC 1.1.1.100
   3-oxo-cis-palm-9-eoyl-[acyl-carrier protein] + H+ + Nicotinamide adenine dinucleotide phosphate - reduced => (R)-3-hydroxy-cis-palm-9-eoyl-[acyl-carrier protein] + Nicotinamide adenine dinucleotide phosphate  (cytosol)
   Genes: WP_089023170.1

54. 3-hydroxyacyl-[acyl-carrier-protein] dehydratase (n-C16:1) (3HAD161), EC 4.2.1.61
   (R)-3-hydroxy-cis-palm-9-eoyl-[acyl-carrier protein] => H2O + Trans-3-cis-9-palmitoleoyl-[acyl-carrier protein]  (cytosol)
   Genes: WP_089022340.1

55. Enoyl-[acyl-carrier-protein] reductase (NADH) (n-C16:1) (EAR161x), EC 1.3.1.9
   H+ + Nicotinamide adenine dinucleotide - reduced + Trans-3-cis-9-palmitoleoyl-[acyl-carrier protein] => Cis-hexadec-9-enoyl-[acyl-carrier protein] (n-C16:1) + Nicotinamide adenine dinucleotide  (cytosol)
   Genes: WP_089023168.1

56. D-alanine-D-alanine ligase (reversible) (ALAALAr), EC 6.3.2.4
   2 D-Alanine + ATP <=> ADP + D-Alanyl-D-alanine + H+ + Phosphate  (cytosol)
   Genes: WP_089023637.1

57. UDP-N-acetylmuramoyl-L-alanyl-D-glutamyl-meso-2,6-diaminopimeloyl-D-alanyl-D-alanine synthetase (UGMDDS), EC 6.3.2.10
   D-Alanyl-D-alanine + ATP + UDP-N-acetylmuramoyl-L-alanyl-D-gamma-glutamyl-meso-2,6-diaminopimelate => ADP + H+ + Phosphate + UDP-N-acetylmuramoyl-L-alanyl-D-glutamyl-meso-2,6-diaminopimeloyl-D-alanyl-D-alanine  (cytosol)
   Genes: WP_089023105.1

58. Phospho-N-acetylmuramoyl-pentapeptide-transferase (meso-2,6-diaminopimelate) (PAPPT3), EC 2.7.8.13
   Undecaprenyl phosphate + UDP-N-acetylmuramoyl-L-alanyl-D-glutamyl-meso-2,6-diaminopimeloyl-D-alanyl-D-alanine => Undecaprenyl-diphospho-N-acetylmuramoyl-L-alanyl-D-glutamyl-meso-2,6-diaminopimeloyl-D-alanyl-D-alanine + UMP  (cytosol)
   Genes: WP_089023106.1

59. UDP-N-acetylglucosamine-N-acetylmuramyl-(pentapeptide)pyrophosphoryl-undecaprenol N-acetylglucosamine transferase (UAGPT3), EC 2.4.1.227
   UDP-N-acetyl-D-glucosamine + Undecaprenyl-diphospho-N-acetylmuramoyl-L-alanyl-D-glutamyl-meso-2,6-diaminopimeloyl-D-alanyl-D-alanine => H+ + Undecaprenyl-diphospho-N-acetylmuramoyl-(N-acetylglucosamine)-L-ala-D-glu-meso-2,6-diaminopimeloyl-D-ala-D-ala + UDP  (cytosol)
   Genes: WP_089023109.1

60. Fatty-acid-CoA thioesterase (decanoate) (FACOAE100), EC 3.1.2.2
   Decanoyl-CoA (n-C10:0CoA) + H2O => Coenzyme A + Decanoate (n-C10:0) + H+  (cytosol)

61. Fatty-acid-CoA ligase (dodecanoate transport via vectoral Co-A coupling) (FACOAL120t2pp)
   ATP [cytosol] + Coenzyme A [cytosol] + Dodecanoate (n-C12:0) [periplasm] + H+ [periplasm] => AMP [cytosol] + Dodecanoyl-CoA (n-C12:0CoA) [cytosol] + H+ [cytosol] + Diphosphate [cytosol]

62. Fatty-acid-CoA ligase (hexadecenoate transport via vectoral Co-A coupling) (FACOAL161t2pp)
   ATP [cytosol] + Coenzyme A [cytosol] + H+ [periplasm] + Hexadecenoate (n-C16:1) [periplasm] => AMP [cytosol] + H+ [cytosol] + Hexadecenoyl-CoA (n-C16:1CoA) [cytosol] + Diphosphate [cytosol]

63. Fatty-acid-CoA thioesterase (hexadecenoate) (FACOAE161)
   H2O + Hexadecenoyl-CoA (n-C16:1CoA) => Coenzyme A + H+ + Hexadecenoate (n-C16:1)  (cytosol)

64. Fatty-acid-CoA ligase (octadecenoate transport via vectoral Co-A coupling) (FACOAL181t2pp)
   ATP [cytosol] + Coenzyme A [cytosol] + H+ [periplasm] + Octadecenoate (n-C18:1) [periplasm] => AMP [cytosol] + H+ [cytosol] + Octadecenoyl-CoA (n-C18:1CoA) [cytosol] + Diphosphate [cytosol]

65. Glucosamine-1-phosphate N-acetyltransferase (G1PACT), EC 2.3.1.157
   Acetyl-CoA + D-Glucosamine 1-phosphate => N-Acetyl-D-glucosamine 1-phosphate + Coenzyme A + H+  (cytosol)
   Genes: WP_089023676.1

66. UDP-N-acetylglucosamine diphosphorylase (UAGDP), EC 2.7.7.23
   N-Acetyl-D-glucosamine 1-phosphate + H+ + UTP => Diphosphate + UDP-N-acetyl-D-glucosamine  (cytosol)
   Genes: WP_089023676.1

67. UDP-N-acetylglucosamine 1-carboxyvinyltransferase (UAGCVT), EC 2.5.1.7
   Phosphoenolpyruvate + UDP-N-acetyl-D-glucosamine => Phosphate + UDP-N-acetyl-3-O-(1-carboxyvinyl)-D-glucosamine  (cytosol)
   Genes: WP_089022679.1 or WP_089023111.1

68. UDP-N-acetylenolpyruvoylglucosamine reductase (UAPGR), EC 1.3.1.98
   H+ + Nicotinamide adenine dinucleotide phosphate - reduced + UDP-N-acetyl-3-O-(1-carboxyvinyl)-D-glucosamine => Nicotinamide adenine dinucleotide phosphate + UDP-N-acetylmuramate  (cytosol)
   Genes: WP_089023110.1 or WP_089023414.1

69. UDP-N-acetylmuramoyl-L-alanine synthetase (UAMAS), EC 6.3.2.8
   L-Alanine + ATP + UDP-N-acetylmuramate => ADP + H+ + Phosphate + UDP-N-acetylmuramoyl-L-alanine  (cytosol)
   Genes: WP_089022602.1

70. UDP-N-acetylmuramoyl-L-alanyl-D-glutamate synthetase (UAMAGS), EC 6.3.2.9
   ATP + D-Glutamate + UDP-N-acetylmuramoyl-L-alanine => ADP + H+ + Phosphate + UDP-N-acetylmuramoyl-L-alanyl-D-glutamate  (cytosol)
   Genes: WP_089023107.1

71. UDP-N-acetylmuramoyl-L-alanyl-D-glutamyl-meso-2,6-diaminopimelate synthetase (UAAGDS), EC 6.3.2.13
   Meso-2,6-Diaminoheptanedioate + ATP + UDP-N-acetylmuramoyl-L-alanyl-D-glutamate => ADP + H+ + Phosphate + UDP-N-acetylmuramoyl-L-alanyl-D-gamma-glutamyl-meso-2,6-diaminopimelate  (cytosol)
   Genes: WP_089023104.1

72. UTP-glucose-1-phosphate uridylyltransferase (irreversible) (GALUi), EC 2.7.7.9
   D-Glucose 1-phosphate + H+ + UTP => Diphosphate + UDPglucose  (cytosol)
   Genes: WP_089024063.1

73. UDPglucose 6-dehydrogenase (UDPGD), EC 1.1.1.22
   H2O + 2 Nicotinamide adenine dinucleotide + UDPglucose => 3 H+ + 2 Nicotinamide adenine dinucleotide - reduced + UDP-D-glucuronate  (cytosol)
   Genes: WP_089022481.1 or WP_089024064.1

74. Glutamine-fructose-6-phosphate transaminase (GF6PTA), EC 2.6.1.16
   D-Fructose 6-phosphate + L-Glutamine => D-Glucosamine 6-phosphate + L-Glutamate  (cytosol)
   Genes: WP_089022776.1

75. Phosphoglucosamine mutase (PGAMT), EC 5.4.2.10
   D-Glucosamine 1-phosphate <=> D-Glucosamine 6-phosphate  (cytosol)
   Genes: WP_089022777.1

76. Glutamate racemase (GLUR), EC 5.1.1.3
   D-Glutamate <=> L-Glutamate  (cytosol)
   Genes: WP_089023568.1

77. Murein D,D-carboxypeptidase (murein5p3p) (periplasm) (MDDCP5ex), EC 3.4.16.4
   H2O + Two linked disacharide pentapeptide and tripeptide murein units (uncrosslinked, middle of chain) => D-Alanine + Two linked disacharide tetrapeptide and tripeptide murein units (uncrosslinked, middle of chain)  (extracellular space)
   Genes: WP_089023275.1

78. Murein polymerizing transglycosylase (MPTGex)
   2 Undecaprenyl-diphospho-N-acetylmuramoyl-(N-acetylglucosamine)-L-ala-D-glu-meso-2,6-diaminopimeloyl-D-ala-D-ala => 2 H+ + Two linked disacharide pentapeptide murein units (uncrosslinked, middle of chain) + 2 Undecaprenyl diphosphate  (extracellular space)
   Genes: WP_089023766.1

79. Murein crosslinking transpeptidase 1A:(A2pm->D-ala) (periplasm) (MCTP1Aex)
   Two linked disacharide pentapeptide murein units (uncrosslinked, middle of chain) => D-Alanine + Two disacharide linked murein units, pentapeptide crosslinked tetrapeptide (A2pm->D-ala) (middle of chain)  (extracellular space)
   Genes: WP_089023766.1

80. Murein D,D-carboxypeptidase (murein5px4p) (periplasm) (MDDCP1ex), EC 3.4.16.4
   H2O + Two disacharide linked murein units, pentapeptide crosslinked tetrapeptide (A2pm->D-ala) (middle of chain) => D-Alanine + Two disacharide linked murein units, tetrapeptide corsslinked tetrapeptide (A2pm->D-ala) (middle of chain)  (extracellular space)
   Genes: WP_089023275.1

81. Murein crosslinking transpeptidase 1B:(A2pm->A2pm) (periplasm) (MCTP1Bex)
   Two linked disacharide pentapeptide murein units (uncrosslinked, middle of chain) => D-Alanyl-D-alanine + Two disacharide linked murein units, pentapeptide corsslinked tripeptide (A2pm->A2pm) (middle of chain)  (extracellular space)
   Genes: WP_089023766.1

82. Murein D,D-carboxypeptidase (murein5p5p) (periplasm) (MDDCP3ex), EC 3.4.16.4
   H2O + Two linked disacharide pentapeptide murein units (uncrosslinked, middle of chain) => D-Alanine + Two linked disacharide pentapeptide and tetrapeptide murein units (uncrosslinked, middle of chain)  (extracellular space)
   Genes: WP_089023275.1

83. Murein D,D-carboxypeptidase (murein5p4p) (periplasm) (MDDCP4ex), EC 3.4.16.4
   H2O + Two linked disacharide pentapeptide and tetrapeptide murein units (uncrosslinked, middle of chain) => D-Alanine + Two linked disacharide tetrapeptide murein units (uncrosslinked, middle of chain)  (extracellular space)
   Genes: WP_089023275.1

84. Murein polymerizing transglycosylase 2 (three linked units) (MPTG2ex)
   Two linked disacharide pentapeptide murein units (uncrosslinked, middle of chain) + Undecaprenyl-diphospho-N-acetylmuramoyl-(N-acetylglucosamine)-L-ala-D-glu-meso-2,6-diaminopimeloyl-D-ala-D-ala => H+ + Three linked disacharide pentapeptide murein units (uncrosslinked, middle of chain) + Undecaprenyl diphosphate  (extracellular space)
   Genes: WP_089023766.1

85. Murein crosslinking transpeptidase 1A:(A2pm->D-ala) (periplasm) (MCTP2Aex)
   Three linked disacharide pentapeptide murein units (uncrosslinked, middle of chain) => 2 D-Alanine + Three disacharide linked murein units (pentapeptide crosslinked tetrapeptide (A2pm->D-ala) tetrapeptide corsslinked tetrapeptide (A2pm->D-ala)) (middle of chain)  (extracellular space)
   Genes: WP_089023766.1

86. Murein D,D-carboxypeptidase (murein5px4px4p) (periplasm) (MDDCP2ex), EC 3.4.16.4
   H2O + Three disacharide linked murein units (pentapeptide crosslinked tetrapeptide (A2pm->D-ala) tetrapeptide corsslinked tetrapeptide (A2pm->D-ala)) (middle of chain) => D-Alanine + Three disacharide linked murein units (tetrapeptide crosslinked tetrapeptide (A2pm->D-ala) & tetrapeptide corsslinked tetrapeptide (A2pm->D-ala)) (middle of chain)  (extracellular space)
   Genes: WP_089023275.1

87. Undecaprenyl-diphosphatase (periplasm) (UDCPDPex)
   H2O + Undecaprenyl diphosphate => H+ + Phosphate + Undecaprenyl phosphate  (extracellular space)
   Genes: WP_089023860.1

88. Undecaprenyl-diphosphatase (UDCPDP)
   H2O + Undecaprenyl diphosphate => H+ + Phosphate + Undecaprenyl phosphate  (cytosol)
   Genes: WP_089022310.1 or WP_089023438.1 or WP_089023860.1

Genes: WP_089022340.1, WP_089023170.1, WP_089023167.1, WP_089023172.1, WP_089023637.1, WP_089023168.1, WP_089023676.1, WP_089024063.1, WP_089022776.1, WP_089023568.1, WP_089023766.1, WP_089023275.1, WP_089023106.1, WP_089022777.1, WP_089023104.1, WP_089022679.1, WP_089023111.1, WP_089023109.1, WP_089023107.1, WP_089022602.1, WP_089023110.1, WP_089023414.1, WP_089022310.1, WP_089023438.1, WP_089023860.1, WP_089022481.1, WP_089024064.1, WP_089023105.1